Phospholipid metabolism in Mizuhopecten yessoensis

Class: Lipid metabolism. Proteins placed by automatic annotation (unreviewed entries).

Other members. Genes: KP79_PYT14140 (A0A210PE32), KP79_PYT17005 (A0A210QSJ6)
